Pathway: Virion - Flavivirus and Alphavirus - Boleophthalmus pectinirostris (great blue-spotted mudskipper)
KEGG pathway bpec03264
Organism: Boleophthalmus pectinirostris (great blue-spotted mudskipper) (Eukaryotes > Animals > Fishes > other Teleostei)
Genes are placed on KEGG's reference pathway by orthology. The organism may not use every step.
Class: Genetic Information Processing > Information processing in viruses

Genes:
tyro3 (110159241): tyrosine-protein kinase receptor TYRO3-like [K05116; EC 2.7.10.1]
phb1 (110161576): prohibitin [K17080]
